Propanoate degradation in Pseudoclavibacter helvolus

Class: Organic acid metabolism. Proteins placed by automatic annotation (unreviewed entries).

Member: aconitate hydratase (EC 4.2.1.3). Genes: FHX72_000766 (A0A7W4UMB7)
  citrate = D-threo-isocitrate [RHEA:10336]
Member: methylisocitrate lyase (EC 4.1.3.30). Genes: FHX72_003409 (A0A7W4URF2)
  (2S,3R)-3-hydroxybutane-1,2,3-tricarboxylate = pyruvate + succinate [RHEA:16809]
Member: 3-isopropylmalate dehydratase (EC 4.2.1.33). Genes: leuC (FHX72_001785, A0A7W4YFK4)
  (2R,3S)-3-isopropylmalate = (2S)-2-isopropylmalate [RHEA:32287]
